# Amino acid metabolism > biosynthesis > aspartate family > aspartate-derived amino acids > isoleucine > ketol-acid reductoisomerase

Organism: Sequoiadendron giganteum
Source: MapMan bin assignment (PLAZA 5.0)

Genes assigned to this bin (1):
- SEGI_00669

Identifier: 4.1.2.2.8.4
Parent bin: Amino acid metabolism > biosynthesis > aspartate family > aspartate-derived amino acids > isoleucine
